Leukotriene B4 biosynthesis in Chloropsis hardwickii

Class: Lipid metabolism. Proteins placed by automatic annotation (unreviewed entries).

Member: leukotriene-A4 hydrolase (EC 3.3.2.6). Genes: Lta4h (CHLHAR_R11934, A0A850UIG8)
  leukotriene A4 + H2O = leukotriene B4 [RHEA:22324]
